MapMan bin: Protein homeostasis > ubiquitin-proteasome system > ubiquitin-fold protein conjugation > ubiquitin conjugation (ubiquitylation) > ubiquitin-ligase E3 activities > RING-domain E3 ligase activities > E3 ubiquitin ligase (SINA)
Species: Trochodendron aralioides
Database: MapMan bin assignment (PLAZA 5.0)
Identifier: 19.2.2.1.4.3.5
Parent bin: Protein homeostasis > ubiquitin-proteasome system > ubiquitin-fold protein conjugation > ubiquitin conjugation (ubiquitylation) > ubiquitin-ligase E3 activities > RING-domain E3 ligase activities

Genes assigned to this bin (12):
TAR369G0973, TAR629G1438, TAR375G0786, TAR629G0648, TAR636G1219, TAR636G0225, TAR636G0042, TAR636G1478, TAR629G0973, TAR633G1734, TAR633G0783, TAR374G0934
